1206720.4 (emmamglass/ProbioticsAndWomensHealth): Benzoate degradation
Organism: Nocardia aobensis NBRC 100429
19 reactions and 96 genes.
The model file names no subsystems; reactions are grouped by the subsystem or pathway that their identifiers have in BiGG, VMH, KEGG or MetaCyc, so a group may be only a fragment of its pathway.
The model names genes by KEGG entries, such as mphl:MPHLCCUG_03778. These are probably homologs, not this organism's own genes.

1. 4-Carboxymuconolactone carboxy-lyase (rxn02483_c), EC 4.1.1.44
   4-Carboxymuconolactone + H+ -> CO2 + 3-oxoadipate-enol-lactone  (cytosol)
   Genes: mphl:MPHLCCUG_03778 or rsc:RCFBP_11121 or mauu:NCTC10437_03956 or nno:NONO_c03430 or salf:SMD44_06950 or nno:NONO_c43130 or fad:CDH04_06500 or bof:FQV39_22350 or spzr:G5C33_14335 or rbm:TEF_19220 or drg:H9K76_20715 or cuh:BJN34_06445 or noa:BKM31_30655

2. 4-Carboxymethylbut-3-en-4-olide enol-lactonohydrolase (rxn02144_c), EC 3.1.1.24
   3-oxoadipate-enol-lactone + H2O <-> 3-Oxoadipate + H+  (cytosol)
   Genes: pdx:Psed_4125 or mrm:A7982_10377 or mxa:MXAN_7232 or cdn:BN940_01306 or pri:PRIO_5896 or abai:IMCC26256_11305 or jte:ASJ30_03215 or pcp:JM49_22680 or nno:NONO_c31660 or sur:STAUR_6130 or psuu:Psuf_056080 or bbe:BBR47_18090 or lagg:B0E33_11180 or sgs:AVL59_28875 or metp:C1M51_07500 or pgv:SL003B_2714 or salf:SMD44_06950 or bfn:OI25_7285 or acti:UA75_22785 or nwe:SAMEA3174300_1278 or palc:A0T30_08510 or rlg:Rleg_5072 or sgs:AVL59_26155 or bof:FQV39_22350 or hpar:AL518_17510 or pdx:Psed_5053 or mfla:GO485_27250 or mmar:MODMU_5105 or noa:BKM31_01720 or cuh:BJN34_36105 or tcb:TCARB_1055 or hpel:HZS54_16040 or mhi:Mhar_0725 or nno:NONO_c10280 or hlc:CHINAEXTREME15590 or hadh:FRZ61_16940 or slk:SLUN_04550 or noa:BKM31_30655

3. rxn03864 (rxn03864_c), EC 1.1.1.-
   2-Hydroxycyclohexane-1-carboxyl-CoA + NAD -> 2-Oxocyclohexane-1-carbonyl-CoA + NADH + H+  (cytosol)
   Genes: gom:D7316_01714 or msd:MYSTI_04826 or nsn:EXE58_13740 or mgro:FZ046_12305 or nno:NONO_c42120 or toy:FO059_16065 or nno:NONO_c06760 or mche:BB28_06810 or msal:DSM43276_01244

4. 3-hydroxypimeloyl-CoA:NAD+ oxidoreductase (rxn03617_c), EC 1.1.1.259
   3-Hydroxypimelyl-CoA + NAD <-> 3-Ketopimelyl-CoA + NADH + H+  (cytosol)
   Genes: rop:ROP_25300 or cbw:RR42_s3042 or nno:NONO_c02870

5. dicarboxylate 3oxoacyl-coa thiolase (c7:0) (rxn03866_c), EC 2.3.1.-
   3-Ketopimelyl-CoA + CoA <-> Glutaryl-CoA + Acetyl-CoA  (cytosol)
   Genes: nno:NONO_c63080 or nno:NONO_c43070 or nno:NONO_c75070 or nno:NONO_c13420 or nno:NONO_c10910 or nno:NONO_c43390 or nno:NONO_c61440 or amq:AMETH_3191

6. (S)-3-Hydroxybutanoyl-CoA:NADP+ oxidoreductase (rxn34632_c), EC 1.1.1.157
   NADPH + H+ + Acetoacetyl-CoA <-> NADP + (S)-3-Hydroxybutyryl-CoA  (cytosol)
   Genes: nno:NONO_c13720 or nno:NONO_c46790 or nno:NONO_c70950

7. 2-Hydroxy-4-oxobutane-1,2,4-tricarboxylate 2,3-hydro-lyase (rxn03089_c), EC 4.2.1.83
   4-Carboxy-4-hydroxy-2-oxoadipate <-> 4-Oxalomesaconate + H2O  (cytosol)
   Genes: mse:Msed_1056 or gfe:Gferi_14375 or sacs:SUSAZ_05460 or cmag:CBW24_02300

8. pimeloyl-CoA:NAD+ oxidoreductase (rxn03622_c), EC 1.3.1.62
   Pimeloyl-CoA + NAD <-> 6-Carboxyhex-2-enoyl-CoA + NADH + H+  (cytosol)
   Genes: rme:Rmet_5530 or reh:H16_B0372 or adn:Alide_3276

9. rxn03896 (rxn03896_c), EC 6.2.1.-
   Hexahydrobenzoic acid + ATP + CoA -> Cyclohexane-1-carboxyl-CoA + PPi + AMP + H+  (cytosol)
   Genes: svc:STVA_16820 or sphp:LH20_19430 or nsn:EXE58_11100

10. 2,3-dihydroxybenzenesulfonate 2,3-dioxygenase (rxn07602_c), EC 1.13.11.2
   3-Sulfocatechol + H2O + O2 -> 2 H+ + Sulfite + 2-Hydroxymuconate  (cytosol)
   Genes: svc:STVA_42970 or ntp:CRH09_07875 or reu:Reut_B5807 or des:DSOUD_3121

11. 4-oxalocrotonate tautomerase (rxn02788_c), EC 5.3.2.-, 5.3.2.6
   2-Hydroxymuconate <-> 4-Oxalocrotonate  (cytosol)
   Genes: nfr:ERS450000_00318

12. 3-hydroxybenzoate,NADH:oxygen oxidoreductase (6-hydroxylating) (rxn01884_c), EC 1.14.13.24
   NADH + O2 + H+ + 3-Hydroxybenzoate -> Gentisate + H2O + NAD  (cytosol)
   Genes: amyc:CU254_18630

13. 4-Hydroxy-4-Methyl-2-Oxoglutarate Pyruvate-Lyase (Pyruvate-Forming) (rxn00004_c), EC 4.1.3.17
   Parapyruvate <-> 2 Pyruvate  (cytosol)
   Genes: stre:GZL_00903 or miu:ABE85_00270

14. 4-Carboxy-4-Hydroxy-2-Oxoadipate Oxaloacetate-Lyase (Pyruvate-Forming) (rxn00255_c), EC 4.1.3.17
   4-Carboxy-4-hydroxy-2-oxoadipate <-> Pyruvate + Oxaloacetate  (cytosol)
   Genes: stre:GZL_00903 or miu:ABE85_00270

15. 2,3-Dihydroxybenzoate carboxy-lyase (rxn00592_c), EC 4.1.1.46
   2,3-Dihydroxybenzoate + H+ -> CO2 + Catechol  (cytosol)
   Genes: bpar:BN117_0266

16. Catechol:oxygen 2,3-oxidoreductase(decyclizing) (rxn00587_c), EC 1.13.11.2
   O2 + Catechol -> 2-Hydroxymuconic semialdehyde + H+  (cytosol)
   Genes: svc:STVA_42970 or ntp:CRH09_07875 or reu:Reut_B5807 or des:DSOUD_3121

17. 2-Hydroxymuconate-Semialdehyde Formylhydrolase (rxn01896_c), EC 3.7.1.9
   2-Hydroxymuconic semialdehyde + H2O -> Formate + H+ + Oxopent-4-enoate  (cytosol)
   Genes: pat:Patl_0074 or paga:PAGA_a1999 or pnp:IJ22_06980 or mhas:MHAS_04027

18. 2-Pyrone-4,6-dicarboxylate lactonohydrolase (rxn02980_c), EC 3.1.1.57
   2-Pyrone-4,6-dicarboxylate + H2O <-> 4-Carboxy-2-hydroxyhexa-2,4-dienedioate + H+  (cytosol)
   Genes: aka:TKWG_14735

19. 2,3-Dihydroxybenzoate:oxygen 3,4-oxidoreductase (decyclizing) (rxn01096_c), EC 1.13.11.14
   O2 + 2,3-Dihydroxybenzoate -> 3-Carboxy-2-hydroxymuconate semialdehyde + H+  (cytosol)
   Genes: pfib:PI93_021420